# Solute transport > primary active transport > V-type ATPase complex > peripheral V1 subcomplex > subunit C

Organism: Tarenaya hassleriana
Source: MapMan bin assignment (PLAZA 5.0)

Genes assigned to this bin (4):
THA.LOC104825653, THA.LOC104805959, THA.LOC104805306, THA.LOC104823995

Identifier: 24.1.1.2.3
Parent bin: Solute transport > primary active transport > V-type ATPase complex > peripheral V1 subcomplex
